Organism: Paeniglutamicibacter cryotolerans. Proteins placed by automatic annotation (unreviewed entries).

Sub-pathway: sn-glycerol 3-phosphate from glycerol
Step 1 of 1: glycerol kinase (EC 2.7.1.30). Genes: glpK (E9229_003409, A0A839QV26)
  glycerol + ATP = sn-glycerol 3-phosphate + ADP + H(+) [RHEA:21644]

Pathway: glycerol degradation via glycerol kinase pathway (polyol metabolism) in Paeniglutamicibacter cryotolerans.
